One subsystem of Path2Models BMID000000141115, a genome-scale metabolic model of Brugia malayi: 2 reactions and 3 genes.
The model assigns no subsystems; reactions are grouped by the KEGG pathway of their KEGG reaction, so a group may be only a fragment of its pathway. Arrows are two-way because the pipeline did not curate directions.

reaction | equation | compartment | EC | gene rule | PMID
1D-myo-Inositol 3-phosphate phosphohydrolase | H2O + 1D-myo-inositol 3-phosphate(2-) <-> myo-inositol + phosphate | intracellular | 3.1.3.25 | Bma-gpap-1 [Bm1_29400] or Bma-ttx-7 [Bm1_48905] | -
dTDP-4-dehydro-6-deoxy-D-glucose 3,5-epimerase | dTDP-4-dehydro-6-deoxy-L-mannose(2-) <-> dTDP-4-dehydro-6-deoxy-alpha-D-glucose | intracellular | 5.1.3.13 | Bm2207 [Bm1_32635] | -

Subsystem: Streptomycin biosynthesis